# Fatty acid biosynthesis - Streptomyces noursei ZPM
KEGG pathway sall00061
Organism: Streptomyces noursei ZPM (Prokaryotes > Bacteria > Actinomycetota > Streptomyces)
The steps and any description are KEGG's general ones. This genome's genes are matched to them by orthology.
Class: Metabolism > Lipid metabolism

Fatty acid biosynthesis, elongation (module M00083, complete in this genome):
1) Acetyl-[acyl-carrier protein] + Malonyl-[acyl-carrier protein] => Acetoacetyl-[acp]. Acetyl-[acyl-carrier protein] + Malonyl-[acyl-carrier protein] <=> Acetoacetyl-[acp] + CO2 + Acyl-carrier protein (R04355, EC 2.3.1.179). Catalysed by 3-oxoacyl-[acyl-carrier-protein] synthase II: SAZ_15785, SAZ_24795, SAZ_24805, SAZ_39095.
2) Acetoacetyl-[acp] <=> (3R)-3-Hydroxybutanoyl-[acyl-carrier protein]. (3R)-3-Hydroxybutanoyl-[acyl-carrier protein] + NADP+ <=> Acetoacetyl-[acp] + NADPH + H+ (R04533, EC 1.1.1.100). Catalysed by 3-oxoacyl-[acyl-carrier protein] reductase: SAZ_02625, SAZ_03090, SAZ_05770, SAZ_08320, SAZ_08340, SAZ_11245, SAZ_12930, SAZ_13040, SAZ_13165, SAZ_16110, SAZ_24820, SAZ_28550, SAZ_37910, SAZ_41895.
3) (3R)-3-Hydroxybutanoyl-[acyl-carrier protein] <=> But-2-enoyl-[acyl-carrier protein]. (3R)-3-Hydroxybutanoyl-[acyl-carrier protein] <=> But-2-enoyl-[acyl-carrier protein] + H2O (R04428, EC 4.2.1.59). Catalysed by 3-hydroxyacyl-[acyl-carrier-protein] dehydratase: SAZ_39090.
4) But-2-enoyl-[acyl-carrier protein] <=> Butyryl-[acp]. Butyryl-[acp] + NAD+ <=> But-2-enoyl-[acyl-carrier protein] + NADH + H+ (R04429, EC 1.3.1.9). Catalysed by enoyl-[acyl-carrier protein] reductase / trans-2-enoyl-CoA reductase (NAD+): SAZ_26790.
5) Butyryl-[acp] + Malonyl-[acyl-carrier protein] => 3-Oxohexanoyl-[acp]. Butyryl-[acp] + Malonyl-[acyl-carrier protein] <=> 3-Oxohexanoyl-[acp] + CO2 + Acyl-carrier protein (R04952, EC 2.3.1.179). Catalysed by 3-oxoacyl-[acyl-carrier-protein] synthase II: SAZ_15785, SAZ_24795, SAZ_24805, SAZ_39095.
6) 3-Oxohexanoyl-[acp] <=> (3R)-3-Hydroxyhexanoyl-[acyl-carrier protein]. (3R)-3-Hydroxyhexanoyl-[acyl-carrier protein] + NADP+ <=> 3-Oxohexanoyl-[acp] + NADPH + H+ (R04953, EC 1.1.1.100). Catalysed by 3-oxoacyl-[acyl-carrier protein] reductase: SAZ_02625, SAZ_03090, SAZ_05770, SAZ_08320, SAZ_08340, SAZ_11245, SAZ_12930, SAZ_13040, SAZ_13165, SAZ_16110, SAZ_24820, SAZ_28550, SAZ_37910, SAZ_41895.
7) (3R)-3-Hydroxyhexanoyl-[acyl-carrier protein] <=> trans-Hex-2-enoyl-[acp]. (3R)-3-Hydroxyhexanoyl-[acyl-carrier protein] <=> trans-Hex-2-enoyl-[acp] + H2O (R04954, EC 4.2.1.59). Catalysed by 3-hydroxyacyl-[acyl-carrier-protein] dehydratase: SAZ_39090.
8) trans-Hex-2-enoyl-[acp] <=> Hexanoyl-[acp]. Hexanoyl-[acp] + NAD+ <=> trans-Hex-2-enoyl-[acp] + NADH + H+ (R04955, EC 1.3.1.9). Catalysed by enoyl-[acyl-carrier protein] reductase / trans-2-enoyl-CoA reductase (NAD+): SAZ_26790.
9) Hexanoyl-[acp] + Malonyl-[acyl-carrier protein] => 3-Oxooctanoyl-[acp]. Hexanoyl-[acp] + Malonyl-[acyl-carrier protein] <=> 3-Oxooctanoyl-[acp] + CO2 + Acyl-carrier protein (R04957, EC 2.3.1.179). Catalysed by 3-oxoacyl-[acyl-carrier-protein] synthase II: SAZ_15785, SAZ_24795, SAZ_24805, SAZ_39095.
10) 3-Oxooctanoyl-[acp] <=> (3R)-3-Hydroxyoctanoyl-[acyl-carrier protein]. (3R)-3-Hydroxyoctanoyl-[acyl-carrier protein] + NADP+ <=> 3-Oxooctanoyl-[acp] + NADPH + H+ (R04536, EC 1.1.1.100). Catalysed by 3-oxoacyl-[acyl-carrier protein] reductase: SAZ_02625, SAZ_03090, SAZ_05770, SAZ_08320, SAZ_08340, SAZ_11245, SAZ_12930, SAZ_13040, SAZ_13165, SAZ_16110, SAZ_24820, SAZ_28550, SAZ_37910, SAZ_41895.
11) (3R)-3-Hydroxyoctanoyl-[acyl-carrier protein] <=> trans-Oct-2-enoyl-[acp]. (3R)-3-Hydroxyoctanoyl-[acyl-carrier protein] <=> trans-Oct-2-enoyl-[acp] + H2O (R04537, EC 4.2.1.59). Catalysed by 3-hydroxyacyl-[acyl-carrier-protein] dehydratase: SAZ_39090.
12) trans-Oct-2-enoyl-[acp] <=> Octanoyl-[acp]. Octanoyl-[acp] + NAD+ <=> trans-Oct-2-enoyl-[acp] + NADH + H+ (R04958, EC 1.3.1.9). Catalysed by enoyl-[acyl-carrier protein] reductase / trans-2-enoyl-CoA reductase (NAD+): SAZ_26790.
13) Octanoyl-[acp] + Malonyl-[acyl-carrier protein] => 3-Oxodecanoyl-[acp]. Octanoyl-[acp] + Malonyl-[acyl-carrier protein] <=> 3-Oxodecanoyl-[acp] + CO2 + Acyl-carrier protein (R04960, EC 2.3.1.179). Catalysed by 3-oxoacyl-[acyl-carrier-protein] synthase II: SAZ_15785, SAZ_24795, SAZ_24805, SAZ_39095.
14) 3-Oxodecanoyl-[acp] <=> (3R)-3-Hydroxydecanoyl-[acyl-carrier protein]. (3R)-3-Hydroxydecanoyl-[acyl-carrier protein] + NADP+ <=> 3-Oxodecanoyl-[acp] + NADPH (R04534, EC 1.1.1.100). Catalysed by 3-oxoacyl-[acyl-carrier protein] reductase: SAZ_02625, SAZ_03090, SAZ_05770, SAZ_08320, SAZ_08340, SAZ_11245, SAZ_12930, SAZ_13040, SAZ_13165, SAZ_16110, SAZ_24820, SAZ_28550, SAZ_37910, SAZ_41895.
15) (3R)-3-Hydroxydecanoyl-[acyl-carrier protein] <=> trans-Dec-2-enoyl-[acp]. (3R)-3-Hydroxydecanoyl-[acyl-carrier protein] <=> trans-Dec-2-enoyl-[acp] + H2O (R04535, EC 4.2.1.59). Catalysed by 3-hydroxyacyl-[acyl-carrier-protein] dehydratase: SAZ_39090.
16) trans-Dec-2-enoyl-[acp] <=> Decanoyl-[acp]. Decanoyl-[acp] + NAD+ <=> trans-Dec-2-enoyl-[acp] + NADH + H+ (R04961, EC 1.3.1.9). Catalysed by enoyl-[acyl-carrier protein] reductase / trans-2-enoyl-CoA reductase (NAD+): SAZ_26790.
17) Decanoyl-[acp] + Malonyl-[acyl-carrier protein] => 3-Oxododecanoyl-[acp]. Decanoyl-[acp] + Malonyl-[acyl-carrier protein] <=> 3-Oxododecanoyl-[acp] + CO2 + Acyl-carrier protein (R04963, EC 2.3.1.179). Catalysed by 3-oxoacyl-[acyl-carrier-protein] synthase II: SAZ_15785, SAZ_24795, SAZ_24805, SAZ_39095.
18) 3-Oxododecanoyl-[acp] <=> (3R)-3-Hydroxydodecanoyl-[acyl-carrier protein]. (3R)-3-Hydroxydodecanoyl-[acyl-carrier protein] + NADP+ <=> 3-Oxododecanoyl-[acp] + NADPH + H+ (R04964, EC 1.1.1.100). Catalysed by 3-oxoacyl-[acyl-carrier protein] reductase: SAZ_02625, SAZ_03090, SAZ_05770, SAZ_08320, SAZ_08340, SAZ_11245, SAZ_12930, SAZ_13040, SAZ_13165, SAZ_16110, SAZ_24820, SAZ_28550, SAZ_37910, SAZ_41895.
19) (3R)-3-Hydroxydodecanoyl-[acyl-carrier protein] <=> trans-Dodec-2-enoyl-[acp]. (3R)-3-Hydroxydodecanoyl-[acyl-carrier protein] <=> trans-Dodec-2-enoyl-[acp] + H2O (R04965, EC 4.2.1.59). Catalysed by 3-hydroxyacyl-[acyl-carrier-protein] dehydratase: SAZ_39090.
20) trans-Dodec-2-enoyl-[acp] <=> Dodecanoyl-[acyl-carrier protein]. Dodecanoyl-[acyl-carrier protein] + NAD+ <=> trans-Dodec-2-enoyl-[acp] + NADH + H+ (R04724, EC 1.3.1.9). Catalysed by enoyl-[acyl-carrier protein] reductase / trans-2-enoyl-CoA reductase (NAD+): SAZ_26790.
21) Dodecanoyl-[acyl-carrier protein] + Malonyl-[acyl-carrier protein] => 3-Oxotetradecanoyl-[acp]. Dodecanoyl-[acyl-carrier protein] + Malonyl-[acyl-carrier protein] <=> 3-Oxotetradecanoyl-[acp] + CO2 + Acyl-carrier protein (R04726, EC 2.3.1.179). Catalysed by 3-oxoacyl-[acyl-carrier-protein] synthase II: SAZ_15785, SAZ_24795, SAZ_24805, SAZ_39095.
22) 3-Oxotetradecanoyl-[acp] <=> (3R)-3-Hydroxytetradecanoyl-[acyl-carrier protein]. (3R)-3-Hydroxytetradecanoyl-[acyl-carrier protein] + NADP+ <=> 3-Oxotetradecanoyl-[acp] + NADPH + H+ (R04566, EC 1.1.1.100). Catalysed by 3-oxoacyl-[acyl-carrier protein] reductase: SAZ_02625, SAZ_03090, SAZ_05770, SAZ_08320, SAZ_08340, SAZ_11245, SAZ_12930, SAZ_13040, SAZ_13165, SAZ_16110, SAZ_24820, SAZ_28550, SAZ_37910, SAZ_41895.
23) (3R)-3-Hydroxytetradecanoyl-[acyl-carrier protein] <=> trans-Tetradec-2-enoyl-[acp]. (3R)-3-Hydroxytetradecanoyl-[acyl-carrier protein] <=> trans-Tetradec-2-enoyl-[acp] + H2O (R04568, EC 4.2.1.59). Catalysed by 3-hydroxyacyl-[acyl-carrier-protein] dehydratase: SAZ_39090.
24) trans-Tetradec-2-enoyl-[acp] <=> Tetradecanoyl-[acp]. Tetradecanoyl-[acp] + NAD+ <=> trans-Tetradec-2-enoyl-[acp] + NADH + H+ (R04966, EC 1.3.1.9). Catalysed by enoyl-[acyl-carrier protein] reductase / trans-2-enoyl-CoA reductase (NAD+): SAZ_26790.
25) Tetradecanoyl-[acp] + Malonyl-[acyl-carrier protein] => 3-Oxohexadecanoyl-[acp]. Tetradecanoyl-[acp] + Malonyl-[acyl-carrier protein] <=> 3-Oxohexadecanoyl-[acp] + CO2 + Acyl-carrier protein (R04968, EC 2.3.1.179). Catalysed by 3-oxoacyl-[acyl-carrier-protein] synthase II: SAZ_15785, SAZ_24795, SAZ_24805, SAZ_39095.
26) 3-Oxohexadecanoyl-[acp] <=> (3R)-3-Hydroxypalmitoyl-[acyl-carrier protein]. (3R)-3-Hydroxypalmitoyl-[acyl-carrier protein] + NADP+ <=> 3-Oxohexadecanoyl-[acp] + NADPH + H+ (R04543, EC 1.1.1.100). Catalysed by 3-oxoacyl-[acyl-carrier protein] reductase: SAZ_02625, SAZ_03090, SAZ_05770, SAZ_08320, SAZ_08340, SAZ_11245, SAZ_12930, SAZ_13040, SAZ_13165, SAZ_16110, SAZ_24820, SAZ_28550, SAZ_37910, SAZ_41895.
27) (3R)-3-Hydroxypalmitoyl-[acyl-carrier protein] <=> trans-Hexadec-2-enoyl-[acp]. (3R)-3-Hydroxypalmitoyl-[acyl-carrier protein] <=> trans-Hexadec-2-enoyl-[acp] + H2O (R04544, EC 4.2.1.59). Catalysed by 3-hydroxyacyl-[acyl-carrier-protein] dehydratase: SAZ_39090.
28) trans-Hexadec-2-enoyl-[acp] <=> Hexadecanoyl-[acp]. Hexadecanoyl-[acp] + NAD+ <=> trans-Hexadec-2-enoyl-[acp] + NADH + H+ (R04969, EC 1.3.1.9). Catalysed by enoyl-[acyl-carrier protein] reductase / trans-2-enoyl-CoA reductase (NAD+): SAZ_26790.

Fatty acid biosynthesis, initiation (module M00082, partly present):
1) Acetyl-CoA <=> Malonyl-CoA. ATP + Acetyl-CoA + HCO3- <=> ADP + Orthophosphate + Malonyl-CoA (R00742, EC 6.4.1.2). Catalysed by acetyl-CoA/propionyl-CoA/long-chain acyl-CoA carboxylase, biotin carboxylase, biotin carboxyl carrier protein: SAZ_27235.
2) Malonyl-CoA => Malonyl-[acyl-carrier protein]. Malonyl-CoA + Acyl-carrier protein <=> CoA + Malonyl-[acyl-carrier protein] (R01626, EC 2.3.1.39). Catalysed by [acyl-carrier-protein] S-malonyltransferase: SAZ_03600, SAZ_15770.
3) From the substrate of step 1: Acetyl-CoA => Acetyl-[acyl-carrier protein]. Reaction R01624. No gene is listed for this step.
4) Acetyl-[acyl-carrier protein] + Malonyl-[acyl-carrier protein] => Acetoacetyl-[acp]. Reaction R04355 (SAZ_15785, SAZ_24795, SAZ_24805, SAZ_39095), as in step 1 of module M00083.
  Alternative to steps 3-4: Acetyl-CoA + Malonyl-[acyl-carrier protein] => Acetoacetyl-[acp]. Acetyl-CoA + Malonyl-[acyl-carrier protein] <=> Acetoacetyl-[acp] + CoA + CO2 (R10707, EC 2.3.1.180). Catalysed by 3-oxoacyl-[acyl-carrier-protein] synthase III: SAZ_02440, SAZ_02445, SAZ_15775, SAZ_28635.

Further reactions:
  Hexadecanoic acid => Palmitoyl-CoA. ATP + Hexadecanoic acid + CoA <=> AMP + Palmitoyl-CoA + Diphosphate (R01280, EC 6.2.1.3). Catalysed by long-chain-fatty-acid---CoA ligase: SAZ_09210, SAZ_11455, SAZ_14400, SAZ_16480, SAZ_20700, SAZ_33745, SAZ_35560.
  Acyl-[acyl-carrier protein] + Malonyl-[acyl-carrier protein] => 3-Oxoacyl-[acyl-carrier protein]. Acyl-[acyl-carrier protein] + Malonyl-[acyl-carrier protein] <=> 3-Oxoacyl-[acyl-carrier protein] + CO2 + Acyl-carrier protein (R02768, EC 2.3.1.179). Catalysed by 3-oxoacyl-[acyl-carrier-protein] synthase II: SAZ_15785, SAZ_24795, SAZ_24805, SAZ_39095.
  3-Oxoacyl-[acyl-carrier protein] <=> (3R)-3-Hydroxyacyl-[acyl-carrier protein]. (3R)-3-Hydroxyacyl-[acyl-carrier protein] + NADP+ <=> 3-Oxoacyl-[acyl-carrier protein] + NADPH + H+ (R02767, EC 1.1.1.100). Catalysed by 3-oxoacyl-[acyl-carrier protein] reductase: SAZ_02625, SAZ_03090, SAZ_05770, SAZ_08320, SAZ_08340, SAZ_11245, SAZ_12930, SAZ_13040, SAZ_13165, SAZ_16110, SAZ_24820, SAZ_28550, SAZ_37910, SAZ_41895.
  (3R)-3-Hydroxyacyl-[acyl-carrier protein] <=> trans-2,3-Dehydroacyl-[acyl-carrier protein]. (3R)-3-Hydroxyacyl-[acyl-carrier protein] <=> trans-2,3-Dehydroacyl-[acyl-carrier protein] + H2O (R10208, EC 4.2.1.59). Catalysed by 3-hydroxyacyl-[acyl-carrier-protein] dehydratase: SAZ_39090.
  trans-2,3-Dehydroacyl-[acyl-carrier protein] <=> Acyl-[acyl-carrier protein]. Acyl-[acyl-carrier protein] + NAD+ <=> trans-2,3-Dehydroacyl-[acyl-carrier protein] + NADH + H+ (R01403, EC 1.3.1.9). Catalysed by enoyl-[acyl-carrier protein] reductase / trans-2-enoyl-CoA reductase (NAD+): SAZ_26790.
  Hexadecanoyl-[acp] + Malonyl-[acyl-carrier protein] => 3-Oxostearoyl-[acp]. Hexadecanoyl-[acp] + Malonyl-[acyl-carrier protein] <=> 3-Oxostearoyl-[acp] + Acyl-carrier protein + CO2 (R07762, EC 2.3.1.179). Catalysed by 3-oxoacyl-[acyl-carrier-protein] synthase II: SAZ_15785, SAZ_24795, SAZ_24805, SAZ_39095.
  3-Oxostearoyl-[acp] <=> (3R)-3-Hydroxyoctadecanoyl-[acyl-carrier protein]. 3-Oxostearoyl-[acp] + NADPH + H+ <=> (3R)-3-Hydroxyoctadecanoyl-[acyl-carrier protein] + NADP+ (R07763, EC 1.1.1.100). Catalysed by 3-oxoacyl-[acyl-carrier protein] reductase: SAZ_02625, SAZ_03090, SAZ_05770, SAZ_08320, SAZ_08340, SAZ_11245, SAZ_12930, SAZ_13040, SAZ_13165, SAZ_16110, SAZ_24820, SAZ_28550, SAZ_37910, SAZ_41895.
  (3R)-3-Hydroxyoctadecanoyl-[acyl-carrier protein] <=> (2E)-Octadecenoyl-[acp]. (3R)-3-Hydroxyoctadecanoyl-[acyl-carrier protein] <=> (2E)-Octadecenoyl-[acp] + H2O (R07764, EC 2.3.1.-, 4.2.1.-). Catalysed by 3-hydroxyacyl-[acyl-carrier-protein] dehydratase: SAZ_39090.
  Octadecanoyl-[acyl-carrier protein] => Oleoyl-[acyl-carrier protein]. Octadecanoyl-[acyl-carrier protein] + 2 Reduced ferredoxin + Oxygen + 2 H+ <=> Oleoyl-[acyl-carrier protein] + 2 Oxidized ferredoxin + 2 H2O (R03370, EC 1.14.19.2). Catalysed by acyl-[acyl-carrier protein] desaturase: SAZ_16890.
  Hexadecanoyl-[acp] => Hexadecenoyl-[acyl-carrier protein]. Hexadecanoyl-[acp] + 2 Reduced ferredoxin + Oxygen + 2 H+ <=> Hexadecenoyl-[acyl-carrier protein] + 2 Oxidized ferredoxin + 2 H2O (R08161, EC 1.14.19.2). Catalysed by acyl-[acyl-carrier protein] desaturase: SAZ_16890.
  Long-chain fatty acid => Long-chain acyl-CoA. ATP + Long-chain fatty acid + CoA <=> AMP + Diphosphate + Long-chain acyl-CoA (R00390, EC 6.2.1.3). Catalysed by long-chain-fatty-acid---CoA ligase: SAZ_09210, SAZ_11455, SAZ_14400, SAZ_16480, SAZ_20700, SAZ_33745, SAZ_35560.

Other genes on the map:
  SAZ_02435: hypothetical protein [K02078]
  SAZ_06465: hypothetical protein [K02078]
  SAZ_15780: acyl carrier protein [K02078]
  SAZ_37040: acyl carrier protein [K02078]
  SAZ_38595: phosphopantetheine-binding protein [K02078]
  SAZ_39075: coronafacic acid synthetase [K02078]

Compounds on the reference map, across all species:
Acetyl-CoA; Malonyl-CoA; Palmitoyl-CoA; Acyl-[acyl-carrier protein]; Acyl-carrier protein; Hexadecanoic acid; Malonate; Long-chain fatty acid; 3-Oxoacyl-[acyl-carrier protein]; trans-2,3-Dehydroacyl-[acyl-carrier protein]; (9Z)-Octadecenoic acid; Oleoyl-[acyl-carrier protein]; Malonyl-[acyl-carrier protein]; (3R)-3-Hydroxyacyl-[acyl-carrier protein]; Octadecanoic acid; Decanoic acid; Dodecanoic acid; Long-chain acyl-CoA; Acetyl-[acyl-carrier protein]; Octadecanoyl-[acyl-carrier protein]; cis-Dec-3-enoyl-[acp]; But-2-enoyl-[acyl-carrier protein]; (3R)-3-Hydroxybutanoyl-[acyl-carrier protein]; (3R)-3-Hydroxydecanoyl-[acyl-carrier protein]; (3R)-3-Hydroxyoctanoyl-[acyl-carrier protein]; (3R)-3-Hydroxypalmitoyl-[acyl-carrier protein]; (3R)-3-Hydroxytetradecanoyl-[acyl-carrier protein]; Dodecanoyl-[acyl-carrier protein]; Acetoacetyl-[acp]; Butyryl-[acp]; 3-Oxohexanoyl-[acp]; (3R)-3-Hydroxyhexanoyl-[acyl-carrier protein]; trans-Hex-2-enoyl-[acp]; Hexanoyl-[acp]; 3-Oxooctanoyl-[acp]; trans-Oct-2-enoyl-[acp]; Octanoyl-[acp]; 3-Oxodecanoyl-[acp]; trans-Dec-2-enoyl-[acp]; Decanoyl-[acp]; 3-Oxododecanoyl-[acp]; (3R)-3-Hydroxydodecanoyl-[acyl-carrier protein]; trans-Dodec-2-enoyl-[acp]; 3-Oxotetradecanoyl-[acp]; trans-Tetradec-2-enoyl-[acp]; Tetradecanoyl-[acp]; 3-Oxohexadecanoyl-[acp]; trans-Hexadec-2-enoyl-[acp]; Hexadecanoyl-[acp]; Octanoic acid; Tetradecanoic acid; (9Z)-Hexadecenoic acid; 3-Oxostearoyl-[acp]; (3R)-3-Hydroxyoctadecanoyl-[acyl-carrier protein]; (2E)-Octadecenoyl-[acp]; Hexadecenoyl-[acyl-carrier protein]; Long-chain acyl-[acyl-carrier protein]; n-7 Unsaturated acyl-[acyl-carrier protein]

Modules complete in this genome:
  beta-Oxidation, acyl-CoA synthesis (M00086)
  Fatty acid biosynthesis, elongation (M00083)

Related pathways:
  Citrate cycle (TCA cycle); Fatty acid degradation; beta-Alanine metabolism; Glycerolipid metabolism; Glycerophospholipid metabolism; Pyruvate metabolism; Lipoic acid metabolism
